EMBL GEMs Legionella israelensis Bercovier 4: Transport, Outer Membrane
Organism: Legionella israelensis Bercovier 4
20 reactions and 6 genes.
The model file names no subsystems; reactions are grouped by the subsystem or pathway that their identifiers have in BiGG, VMH, KEGG or MetaCyc, so a group may be only a fragment of its pathway.

1. 2-oxobutanoate transport via diffusion (extracellular to periplasm)
   2-Oxobutanoate [extracellular space] <=> 2-Oxobutanoate [periplasm]
   Genes: WP_058501346.1

2. 3,4DHBZt2
   3,4-Dihydroxybenzoate [extracellular space] <=> 3,4-Dihydroxybenzoate [periplasm]
   Genes: WP_058502594.1

3. 4-Hydroxybenzoate transport (extracellular)
   4-Hydroxybenzoate [extracellular space] <=> 4-Hydroxybenzoate [periplasm]
   Genes: WP_058501346.1

4. Fatty acid (dodecanoate) transport via facilitated irreversible diffusion (extracellular to periplasm)
   Dodecanoate (n-C12:0) [extracellular space] => Dodecanoate (n-C12:0) [periplasm]
   Genes: WP_058502473.1

5. Guanine transport via diffusion (extracellular to periplasm)
   Guanine [extracellular space] <=> Guanine [periplasm]
   Genes: WP_058501346.1

6. Hexadecanoate transport via facilitated irreversible diffusion (extracellular to periplasm)
   Hexadecanoate (n-C16:0) [extracellular space] => Hexadecanoate (n-C16:0) [periplasm]
   Genes: WP_058502473.1

7. Hexadecenoate transport via facilitated irreversible diffusion (extracellular to periplasm)
   Hexadecenoate (n-C16:1) [extracellular space] => Hexadecenoate (n-C16:1) [periplasm]
   Genes: WP_058502473.1

8. Isobutyrate transport via diffusion (extracellular to periplasm)
   Isobutyrate [extracellular space] <=> Isobutyrate [periplasm]
   Genes: WP_058501346.1

9. KDO(2)-lipid IV A transport via vector (periplasm to extracellular)
   KDO(2)-lipid IV(A) [periplasm] => KDO(2)-lipid IV(A) [extracellular space]

10. Octadecanoate transport via facilitated irreversible diffusion (extracellular to periplasm)
   Octadecanoate (n-C18:0) [extracellular space] => Octadecanoate (n-C18:0) [periplasm]
   Genes: WP_058502473.1

11. Octadecenoate (n-C18:1) transport via facilitated irreversible diffusion (extracellular to periplasm)
   Octadecenoate (n-C18:1) [extracellular space] => Octadecenoate (n-C18:1) [periplasm]
   Genes: WP_058502473.1

12. Oxalate:Formate antiporter (extracellular to periplasm)
   Oxalate [extracellular space] <=> Oxalate [periplasm]
   Genes: WP_058501346.1

13. Salmochelin S4 Fe III transport via ton system extracellular
   H+ [periplasm] + Salmochelin-S4-Fe-III [extracellular space] => H+ [cytosol] + Salmochelin-S4-Fe-III [periplasm]

14. Toluene  outer membrane porin transport
   Toluene [extracellular space] <=> Toluene [periplasm]
   Genes: WP_058501346.1

15. Tetradecanoate transport via facilitated irreversible diffusion (extracellular to periplasm)
   Tetradecanoate (n-C14:0) [extracellular space] => Tetradecanoate (n-C14:0) [periplasm]
   Genes: WP_058502473.1

16. Tetradecenoate transport via facilitated irreversible diffusion (extracellular to periplasm)
   Tetradecenoate (n-C14:1) [extracellular space] => Tetradecenoate (n-C14:1) [periplasm]
   Genes: WP_058502473.1

17. Novobiocin transport via diffusion (extracellular to periplasm)
   Novobiocin [extracellular space] <=> Novobiocin [periplasm]
   Genes: none (spontaneous)

18. Novobiocin transport via TolC system
   H+ [periplasm] + Novobiocin [periplasm] => H+ [cytosol] + Novobiocin [extracellular space]
   Genes: WP_058501128.1 and WP_082636485.1 and WP_082636497.1

19. Rifampin transport via diffusion (extracellular to periplasm)
   Rifampin [extracellular space] <=> Rifampin [periplasm]
   Genes: none (spontaneous)

20. Rifampin transport via TolC system
   H+ [periplasm] + Rifampin [periplasm] => H+ [cytosol] + Rifampin [extracellular space]
   Genes: WP_058501128.1 and WP_082636485.1 and WP_082636497.1

Genes: WP_058501346.1, WP_058502594.1, WP_058502473.1, WP_058501128.1, WP_082636485.1, WP_082636497.1